Protein biosynthesis > organelle machinery > plastidial ribosome biogenesis > plastidial ribosome-associated proteins > ribosome biogenesis factor (CRASS)
Zea mays, MapMan bin assignment (MapMan store resource 537)

Identifier: 17.6.2.4.3
Parent bin: Protein biosynthesis > organelle machinery > plastidial ribosome biogenesis > plastidial ribosome-associated proteins

Genes assigned to this bin (1):
- LOC100276774 (uncharacterized LOC100276774)
